A KEGG organism pathway
Organism: Tenacibaculum finnmarkense (Prokaryotes > Bacteria > Bacteroidota > Tenacibaculum)
Genes are placed on KEGG's reference pathway by orthology. The organism may not use every step.
Only part of this genome's gene assignments is listed here.

[Reactions]
- UDP-glucose <=> UDP-glucuronate. UDP-glucose + H2O + 2 NAD+ <=> UDP-glucuronate + 2 NADH + 2 H+ (R00286, EC 1.1.1.22). Catalysed by UDPglucose 6-dehydrogenase: PJJ26_02995.
- 2,5-Dioxopentanoate => 2-Oxoglutarate. 2,5-Dioxopentanoate + NADP+ + H2O <=> 2-Oxoglutarate + NADPH + H+ (R00264, EC 1.2.1.26). Catalysed by 2,5-dioxopentanoate dehydrogenase: PJJ26_02650.
- D-Ribulose 5-phosphate <=> D-Xylulose 5-phosphate (R01529, EC 5.1.3.1). Catalysed by ribulose-phosphate 3-epimerase: rpe (PJJ26_02050).

The pathway described above: Pentose and glucuronate interconversions - Tenacibaculum finnmarkense
KEGG pathway tfi00040
Class: Metabolism > Carbohydrate metabolism
